EMBL GEMs Pseudonocardia ammonioxydans CGMCC 4 1877: Transport
Organism: Pseudonocardia ammonioxydans CGMCC 4 1877
79 reactions and 76 genes.
The model file names no subsystems; reactions are grouped by the subsystem or pathway that their identifiers have in BiGG, VMH, KEGG or MetaCyc, so a group may be only a fragment of its pathway.

1. 4-hydroxy-L-threonine transport
   4-Hydroxy-L-threonine [extracellular space] <=> 4-Hydroxy-L-threonine [periplasm]
   Genes: WP_093340207.1

2. L arabinitol transport via passive diffusion
   L Arabinitol [extracellular space] <=> L Arabinitol [cytosol]

3. ACYSBMNt
   Acetyl-cystine-bimane [cytosol] <=> Acetyl-cystine-bimane [extracellular space]

4. Adenosine transport in via proton symport
   Adenosine [extracellular space] + H+ [extracellular space] => Adenosine [cytosol] + H+ [cytosol]
   Genes: WP_093340225.1

5. Agmatine/putrescine antiporter (periplasm)
   Putrescine [cytosol] + Agmatine [periplasm] <=> Agmatine [cytosol] + Putrescine [periplasm]
   Genes: WP_093338703.1

6. L-arabinose transport via proton symport
   L-Arabinose [extracellular space] + H+ [extracellular space] <=> L-Arabinose [cytosol] + H+ [cytosol]
   Genes: WP_093340242.1

7. L aspartate reversible transport via proton symport
   L-Aspartate [extracellular space] + H+ [extracellular space] <=> L-Aspartate [cytosol] + H+ [cytosol]
   Genes: WP_093349338.1

8. Beta Alanine transport in via proton symport
   Beta-Alanine [extracellular space] + H+ [extracellular space] => Beta-Alanine [cytosol] + H+ [cytosol]
   Genes: WP_093338703.1

9. BMNt
   Bimane [cytosol] <=> Bimane [extracellular space]

10. Butanesulfonate transport via ABC system
   ATP [cytosol] + H2O [cytosol] + Butanesulfonate [extracellular space] => ADP [cytosol] + H+ [cytosol] + Phosphate [cytosol] + Butanesulfonate [cytosol]

11. Calcium efflux  via ABC system, EC 3.6.3, 3.6.3.8
   ATP [cytosol] + Calcium [cytosol] + H2O [cytosol] => ADP [cytosol] + H+ [cytosol] + Phosphate [cytosol] + Calcium [extracellular space]
   Genes: WP_093350455.1

12. Cadmium transport out via ABC system, EC 3.6.3.46
   ATP [cytosol] + Cadmium [cytosol] + H2O [cytosol] => ADP [cytosol] + H+ [cytosol] + Phosphate [cytosol] + Cadmium [extracellular space]
   Genes: WP_093355252.1 or WP_093356879.1

13. Choline transport via ABC system
   ATP [cytosol] + H2O [cytosol] + Choline [extracellular space] => ADP [cytosol] + Choline [cytosol] + H+ [cytosol] + Phosphate [cytosol]
   Genes: (WP_093335401.1 and WP_093340070.1) or (WP_093340818.1 and WP_093340820.1 and WP_093340822.1 and WP_093340824.1)

14. Chloride transport via proton antiport (2:1) (periplasm)
   H+ [cytosol] + 2 Chloride [extracellular space] <=> 2 Chloride [cytosol] + H+ [extracellular space]

15. Cobalt (Co+2) transport via diffusion (extracellular to cytoplasm)
   Co2+ [cytosol] <=> Co2+ [extracellular space]
   Genes: WP_093339032.1

16. L-carnitine transport via ABC system
   ATP [cytosol] + H2O [cytosol] + L-Carnitine [extracellular space] => ADP [cytosol] + L-Carnitine [cytosol] + H+ [cytosol] + Phosphate [cytosol]
   Genes: (WP_093335401.1 and WP_093340070.1) or (WP_093340818.1 and WP_093340820.1 and WP_093340822.1 and WP_093340824.1)

17. Cytosine transport in via proton symport
   Cytosine [extracellular space] + H+ [extracellular space] => Cytosine [cytosol] + H+ [cytosol]
   Genes: WP_093340225.1 or WP_093342868.1

18. Crotonobetaine transport in via ABC system
   ATP [cytosol] + H2O [cytosol] + Crotonobetaine [extracellular space] => ADP [cytosol] + Crotonobetaine [cytosol] + H+ [cytosol] + Phosphate [cytosol]

19. D-alanine transport via proton symport
   D-Alanine [extracellular space] + H+ [extracellular space] <=> D-Alanine [cytosol] + H+ [cytosol]
   Genes: WP_093338703.1

20. D-serine transport via proton symport
   H+ [extracellular space] + D-Serine [extracellular space] <=> H+ [cytosol] + D-Serine [cytosol]
   Genes: WP_093338703.1

21. 1-deoxy-d-xyluose transport
   1-deoxy-D-xylulose [extracellular space] <=> 1-deoxy-D-xylulose [periplasm]
   Genes: WP_093340207.1

22. Ethanolamine transport inout via proton symport
   Ethanolamine [extracellular space] + H+ [extracellular space] => Ethanolamine [cytosol] + H+ [cytosol]
   Genes: WP_093344024.1 or WP_093346905.1

23. Ethanesulfonate transport via ABC system
   ATP [cytosol] + H2O [cytosol] + Ethanesulfonate [extracellular space] => ADP [cytosol] + H+ [cytosol] + Phosphate [cytosol] + Ethanesulfonate [cytosol]

24. Iron (II) transport via ABC system
   ATP [cytosol] + H2O [cytosol] + Fe2+ [extracellular space] => ADP [cytosol] + Fe2+ [cytosol] + H+ [cytosol] + Phosphate [cytosol]
   Genes: WP_093349716.1 or (WP_093346540.1 and WP_093346946.1) or (WP_093351447.1 and WP_093351583.1 and WP_093351588.1)

25. Iron (III) transport via ABC system, EC 3.6.3.30
   ATP [cytosol] + H2O [cytosol] + Fe3+ [extracellular space] => ADP [cytosol] + Fe3+ [cytosol] + H+ [cytosol] + Phosphate [cytosol]
   Genes: (WP_093346540.1 and WP_093346946.1) or (WP_093335923.1 and WP_093341024.1 and WP_093343101.1) or (WP_093335923.1 and WP_093343101.1 and WP_093343104.1) or (WP_093341024.1 and WP_093343101.1 and WP_093343196.1) or (WP_093341024.1 and WP_093343101.1 and WP_093351064.1) or (WP_093343101.1 and WP_093343104.1 and WP_093343196.1) or (WP_093343101.1 and WP_093343104.1 and WP_093351064.1)

26. Iron  III  dicitrate transport via ABC system
   ATP [cytosol] + H2O [cytosol] + 2 Citrate [extracellular space] + Fe3+ [extracellular space] => ADP [cytosol] + 2 Citrate [cytosol] + Fe3+ [cytosol] + H+ [cytosol] + Phosphate [cytosol]
   Genes: WP_093343623.1 and WP_093357046.1 and WP_093357048.1

27. D-galactonate transport via proton symport, reversible
   D-Galactonate [extracellular space] + H+ [extracellular space] <=> D-Galactonate [cytosol] + H+ [cytosol]
   Genes: WP_093336300.1

28. D galactose transport in via proton symport
   D-Galactose [extracellular space] + H+ [extracellular space] => D-Galactose [cytosol] + H+ [cytosol]
   Genes: WP_093340242.1 or WP_093340451.1

29. D-galacturonate transport via proton symport, reversible
   D-Galacturonate [extracellular space] + H+ [extracellular space] <=> D-Galacturonate [cytosol] + H+ [cytosol]
   Genes: WP_093336300.1

30. D-glucose transport via ABC system, EC 3.6.3.17
   ATP [cytosol] + H2O [cytosol] + D-Glucose [extracellular space] => ADP [cytosol] + D-Glucose [cytosol] + H+ [cytosol] + Phosphate [cytosol]
   Genes: WP_093336689.1 and WP_093336691.1 and WP_093336693.1

31. D-gluconate transport via proton symport, reversible
   D-Gluconate [extracellular space] + H+ [extracellular space] <=> D-Gluconate [cytosol] + H+ [cytosol]
   Genes: WP_093343888.1 or WP_093356541.1

32. D-glucuronate transport via proton symport, reversible
   D-Glucuronate [extracellular space] + H+ [extracellular space] <=> D-Glucuronate [cytosol] + H+ [cytosol]
   Genes: WP_093336300.1

33. L-glutamine transport via ABC system, EC 3.6.3.21
   ATP [cytosol] + H2O [cytosol] + L-Glutamine [extracellular space] => ADP [cytosol] + L-Glutamine [cytosol] + H+ [cytosol] + Phosphate [cytosol]
   Genes: WP_093337321.1 and WP_093337324.1 and WP_093337327.1 and WP_093337330.1

34. L-glutamate transport via ABC system, EC 3.6.3.21
   ATP [cytosol] + H2O [cytosol] + L-Glutamate [extracellular space] => ADP [cytosol] + L-Glutamate [cytosol] + H+ [cytosol] + Phosphate [cytosol]
   Genes: WP_093337321.1 and WP_093343037.1

35. L glutamate transport via proton symport  reversible
   L-Glutamate [extracellular space] + H+ [extracellular space] <=> L-Glutamate [cytosol] + H+ [cytosol]
   Genes: WP_093349338.1

36. Na+/glutamate symport
   L-Glutamate [extracellular space] + Sodium [extracellular space] => L-Glutamate [cytosol] + Sodium [cytosol]
   Genes: WP_093349338.1

37. Glycine betaine transport via ABC system
   ATP [cytosol] + H2O [cytosol] + Glycine betaine [extracellular space] => ADP [cytosol] + Glycine betaine [cytosol] + H+ [cytosol] + Phosphate [cytosol]
   Genes: (WP_093335401.1 and WP_093340070.1) or (WP_093340818.1 and WP_093340820.1 and WP_093340822.1 and WP_093340824.1)

38. Glycine betaine transport via proton symport, reversible
   Glycine betaine [extracellular space] + H+ [extracellular space] <=> Glycine betaine [cytosol] + H+ [cytosol]
   Genes: WP_093338454.1 or WP_093357131.1

39. Hexadecanoate transport via proton symport
   H+ [periplasm] + Hexadecanoate (n-C16:0) [periplasm] => H+ [cytosol] + Hexadecanoate (n-C16:0) [cytosol]
   Genes: WP_093340026.1

40. Hexanesulfonate transport via ABC system
   ATP [cytosol] + H2O [cytosol] + Hexanesulfonate [extracellular space] => ADP [cytosol] + H+ [cytosol] + Phosphate [cytosol] + Hexanesulfonate [cytosol]

41. Mercury transport
   Hg2+ [extracellular space] <=> Hg2+ [cytosol]
   Genes: WP_093344092.1

42. L histidine reversible transport via proton symport
   H+ [extracellular space] + L-Histidine [extracellular space] <=> H+ [cytosol] + L-Histidine [cytosol]
   Genes: WP_093338703.1

43. Inosine transport in via proton symport
   H+ [extracellular space] + Inosine [extracellular space] => H+ [cytosol] + Inosine [cytosol]
   Genes: WP_093340225.1

44. Isethionate transport via ABC system
   ATP [cytosol] + H2O [cytosol] + Isethionate [extracellular space] => ADP [cytosol] + H+ [cytosol] + Phosphate [cytosol] + Isethionate [cytosol]

45. L LACt3
   L-Lactate [cytosol] + H+ [extracellular space] => H+ [cytosol] + L-Lactate [extracellular space]
   Genes: WP_093340205.1

46. L lysine transport out via proton antiport reversible
   L-Lysine [cytosol] + H+ [extracellular space] => H+ [cytosol] + L-Lysine [extracellular space]
   Genes: WP_093352989.1

47. Maltose transport via ABC system, EC 3.6.3.19
   ATP [cytosol] + H2O [cytosol] + Maltose [extracellular space] => ADP [cytosol] + H+ [cytosol] + Maltose [cytosol] + Phosphate [cytosol]
   Genes: WP_093336689.1 and WP_093336691.1 and WP_093336693.1

48. MALTHPabc
   ATP [cytosol] + H2O [cytosol] + Maltoheptaose [extracellular space] => ADP [cytosol] + H+ [cytosol] + Maltoheptaose [cytosol] + Phosphate [cytosol]
   Genes: WP_093336689.1 and WP_093336691.1 and WP_093336693.1

49. Malate transport via diffusion (periplasm to cytosol)
   H+ [periplasm] + L-Malate [periplasm] <=> H+ [cytosol] + L-Malate [cytosol]

50. Magnesium transport in/out via permease (no H+)
   Magnesium [extracellular space] => Magnesium [cytosol]
   Genes: WP_093339032.1 or WP_093339049.1 or WP_093347787.1

51. Manganese transport in via proton symport
   H+ [extracellular space] + Mn2+ [extracellular space] => H+ [cytosol] + Mn2+ [cytosol]
   Genes: WP_093352683.1

52. Molybdate transport via ABC system, EC 3.6.3.29
   ATP [cytosol] + H2O [cytosol] + Molybdate [extracellular space] => ADP [cytosol] + H+ [cytosol] + Molybdate [cytosol] + Phosphate [cytosol]

53. Sodium proton antiporter (H:NA is 2)
   Sodium [cytosol] + 2 H+ [extracellular space] => 2 H+ [cytosol] + Sodium [extracellular space]
   Genes: WP_093348541.1

54. Nickel transport via ABC system, EC 3.6.3.24
   ATP [cytosol] + H2O [cytosol] + Nickel [extracellular space] => ADP [cytosol] + H+ [cytosol] + Nickel [cytosol] + Phosphate [cytosol]
   Genes: WP_085915413.1

55. Nitrate transport in via nitrite antiport
   Nitrite [cytosol] + Nitrate [extracellular space] => Nitrate [cytosol] + Nitrite [extracellular space]
   Genes: WP_093353360.1

56. Ornithine transport in via proton symport
   H+ [extracellular space] + L Ornithine [extracellular space] => H+ [cytosol] + L Ornithine [cytosol]

57. L phenylalanine reversible transport via proton symport
   H+ [extracellular space] + L-Phenylalanine [extracellular space] <=> H+ [cytosol] + L-Phenylalanine [cytosol]
   Genes: WP_093338703.1

58. Phosphate transport via ABC system, EC 3.6.3.27
   ATP [cytosol] + H2O [cytosol] + Phosphate [extracellular space] => ADP [cytosol] + H+ [cytosol] + 2 Phosphate [cytosol]
   Genes: WP_085915371.1 or WP_093343250.1

59. L-proline transport via ABC system
   ATP [cytosol] + H2O [cytosol] + L-Proline [extracellular space] => ADP [cytosol] + H+ [cytosol] + Phosphate [cytosol] + L-Proline [cytosol]
   Genes: (WP_093335401.1 and WP_093340070.1) or (WP_093340818.1 and WP_093340820.1 and WP_093340822.1 and WP_093340824.1)

60. D-ribose transport via ABC system, EC 3.6.3.17
   ATP [cytosol] + H2O [cytosol] + D-Ribose [extracellular space] => ADP [cytosol] + H+ [cytosol] + Phosphate [cytosol] + D-Ribose [cytosol]
   Genes: WP_093336689.1 and WP_093336691.1 and WP_093336693.1

61. L-serine transport via ABC system (periplasm)
   ATP [cytosol] + H2O [cytosol] + L-Serine [periplasm] => ADP [cytosol] + H+ [cytosol] + Phosphate [cytosol] + L-Serine [cytosol]
   Genes: WP_093339678.1 and WP_093339681.1 and WP_093339686.1 and WP_093339690.1 and WP_093340094.1

62. L serine reversible transport via proton symport
   H+ [extracellular space] + L-Serine [extracellular space] <=> H+ [cytosol] + L-Serine [cytosol]
   Genes: WP_093338703.1

63. SKMt2
   H+ [extracellular space] + Shikimate [extracellular space] <=> H+ [cytosol] + Shikimate [cytosol]
   Genes: WP_093336226.1

64. Sulfate transport in via proton symport
   H+ [extracellular space] + Sulfate [extracellular space] => H+ [cytosol] + Sulfate [cytosol]
   Genes: WP_093339303.1 or WP_093343764.1

65. Sulfoacetate transport via ABC system
   ATP [cytosol] + H2O [cytosol] + Sulfoacetate [extracellular space] => ADP [cytosol] + H+ [cytosol] + Phosphate [cytosol] + Sulfoacetate [cytosol]

66. Trehalose  transport via ABC system
   ATP [cytosol] + H2O [cytosol] + Trehalose [extracellular space] => ADP [cytosol] + H+ [cytosol] + Phosphate [cytosol] + Trehalose [cytosol]
   Genes: WP_093336689.1 and WP_093336691.1 and WP_093336693.1

67. L tryptophan reversible transport via proton symport
   H+ [extracellular space] + L-Tryptophan [extracellular space] <=> H+ [cytosol] + L-Tryptophan [cytosol]
   Genes: WP_093338703.1

68. L tyrosine reversible transport via proton symport
   H+ [extracellular space] + L-Tyrosine [extracellular space] <=> H+ [cytosol] + L-Tyrosine [cytosol]
   Genes: WP_093338703.1

69. Uracil transport in via proton symport
   H+ [extracellular space] + Uracil [extracellular space] => H+ [cytosol] + Uracil [cytosol]
   Genes: WP_093348471.1 or WP_093351396.1

70. Urate permease
   H+ [extracellular space] + Urate [extracellular space] <=> H+ [cytosol] + Urate [cytosol]
   Genes: WP_093348786.1

71. Xanthine transport in via proton symport
   H+ [extracellular space] + Xanthine [extracellular space] => H+ [cytosol] + Xanthine [cytosol]
   Genes: WP_093348786.1

72. D-xylose transport via ABC system
   ATP [cytosol] + H2O [cytosol] + D-Xylose [extracellular space] => ADP [cytosol] + H+ [cytosol] + Phosphate [cytosol] + D-Xylose [cytosol]
   Genes: WP_093336689.1 and WP_093336691.1 and WP_093336693.1

73. D-xylose transport in via proton symport
   H+ [extracellular space] + D-Xylose [extracellular space] => H+ [cytosol] + D-Xylose [cytosol]
   Genes: WP_093340242.1 or WP_093340451.1

74. Cadminum transport out via antiport
   Cadmium [cytosol] + H+ [extracellular space] + Potassium [extracellular space] => H+ [cytosol] + Potassium [cytosol] + Cadmium [extracellular space]
   Genes: WP_093357713.1

75. NAKtr
   Potassium [cytosol] + Sodium [extracellular space] => Sodium [cytosol] + Potassium [extracellular space]
   Genes: WP_093351712.1

76. Zinc transport out via antiport
   Zinc [cytosol] + H+ [extracellular space] + Potassium [extracellular space] => H+ [cytosol] + Potassium [cytosol] + Zinc [extracellular space]
   Genes: WP_093357713.1

77. Citrate transport in via Zn complex
   Citrate [extracellular space] + H+ [extracellular space] + Zinc [extracellular space] => Citrate [cytosol] + H+ [cytosol] + Zinc [cytosol]

78. Copper transport via ABC system, EC 3.6.3.4
   ATP [cytosol] + H2O [cytosol] + Cu2+ [extracellular space] => ADP [cytosol] + Cu2+ [cytosol] + H+ [cytosol] + Phosphate [cytosol]
   Genes: WP_093348505.1

79. Copper export via ATPase, EC 3.6.3.4
   ATP [cytosol] + Cu2+ [cytosol] + H2O [cytosol] => ADP [cytosol] + H+ [cytosol] + Phosphate [cytosol] + Cu2+ [extracellular space]
   Genes: WP_093348505.1 or WP_093355739.1 or WP_093357230.1 or WP_093357234.1

Genes: WP_093340207.1, WP_093340225.1, WP_093338703.1, WP_093340242.1, WP_093349338.1, WP_093350455.1, WP_093355252.1, WP_093356879.1, WP_093357713.1, WP_093335401.1, WP_093340070.1, WP_093340818.1, WP_093340820.1, WP_093340822.1, WP_093340824.1, WP_093339032.1, WP_093342868.1, WP_093348505.1, WP_093355739.1, WP_093357230.1, WP_093357234.1, WP_093344024.1, WP_093346905.1, WP_093349716.1, WP_093346540.1, WP_093346946.1, WP_093351447.1, WP_093351583.1, WP_093351588.1, WP_093335923.1, WP_093341024.1, WP_093343101.1, WP_093343104.1, WP_093343196.1, WP_093351064.1, WP_093343623.1, WP_093357046.1, WP_093357048.1, WP_093336300.1, WP_093340451.1, WP_093336689.1, WP_093336691.1, WP_093336693.1, WP_093343888.1, WP_093356541.1, WP_093337321.1, WP_093337324.1, WP_093337327.1, WP_093337330.1, WP_093343037.1, WP_093338454.1, WP_093357131.1, WP_093340026.1, WP_093344092.1, WP_093340205.1, WP_093352989.1, WP_093339049.1, WP_093347787.1, WP_093352683.1, WP_093351712.1, WP_093348541.1, WP_085915413.1, WP_093353360.1, WP_085915371.1, WP_093343250.1, WP_093339678.1, WP_093339681.1, WP_093339686.1, WP_093339690.1, WP_093340094.1, WP_093336226.1, WP_093339303.1, WP_093343764.1, WP_093348471.1, WP_093351396.1, WP_093348786.1